One subsystem of AGORA2 Catonella morbi ATCC 51271, a genome-scale metabolic model of Catonella morbi ATCC 51271, version 2.01: 18 reactions and 4 genes.

1. Hydrolysis of L-alanyl-L-aspartate, EC 3.4.11.23
   L-alanyl-L-aspartate + H2O <-> L-alanine + L-aspartate  (cytosol)
   Genes: (GCWU000282_RS03095 or GCWU000282_RS14975) or (GCWU000282_RS08080 or GCWU000282_RS05060)

2. Hydrolysis of L-alanyl-L-glutamine, EC 3.4.11.23
   L-alanyl-L-glutamine + H2O <-> L-alanine + L-glutamine  (cytosol)
   Genes: (GCWU000282_RS03095 or GCWU000282_RS14975) or (GCWU000282_RS08080 or GCWU000282_RS05060)

3. Hydrolysis of L-alanyl-L-glutamate, EC 3.4.11.23
   L-alanyl-L-glutamate + H2O <-> L-alanine + L-glutamate  (cytosol)
   Genes: (GCWU000282_RS03095 or GCWU000282_RS14975) or (GCWU000282_RS05060 or GCWU000282_RS08080)

4. Hydrolysis of L-alanylglycine, EC 3.4.11.23
   L-alanylglycine + H2O <-> L-alanine + Glycine  (cytosol)
   Genes: (GCWU000282_RS03095 or GCWU000282_RS14975) or (GCWU000282_RS08080 or GCWU000282_RS05060)

5. Hydrolysis of L-alanyl-L-histidine, EC 3.4.11.23
   L-alanyl-L-histidine + H2O <-> L-alanine + L-histidine  (cytosol)
   Genes: (GCWU000282_RS03095 or GCWU000282_RS14975) or (GCWU000282_RS05060 or GCWU000282_RS08080)

6. Hydrolysis of L-alanyl-L-leucine, EC 3.4.11.23
   L-alanyl-L-leucine + H2O <-> L-alanine + L-leucine  (cytosol)
   Genes: (GCWU000282_RS14975 or GCWU000282_RS03095) or (GCWU000282_RS05060 or GCWU000282_RS08080)

7. Hydrolysis of L-alanyl-L-threonine, EC 3.4.11.23
   L-alanyl-L-threonine + H2O <-> L-alanine + L-threonine  (cytosol)
   Genes: (GCWU000282_RS14975 or GCWU000282_RS03095) or (GCWU000282_RS08080 or GCWU000282_RS05060)

8. Hydrolysis of L-methionyl-L-alanine, EC 3.4.11.23
   H2O + L-methionyl-L-alanine <-> L-alanine + L-methionine  (cytosol)
   Genes: (GCWU000282_RS03095 or GCWU000282_RS14975) or (GCWU000282_RS05060 or GCWU000282_RS08080)

9. Hydrolysis of Glycyl-L-methionine, EC 3.4.11.23
   Glycyl-L-methionine + H2O <-> Glycine + L-methionine  (cytosol)
   Genes: (GCWU000282_RS03095 or GCWU000282_RS14975) or (GCWU000282_RS08080 or GCWU000282_RS05060)

10. Hydrolysis of Glycyl-L-asparagine, EC 3.4.11.23
   Glycyl-L-asparagine + H2O <-> L-asparagine + Glycine  (cytosol)
   Genes: (GCWU000282_RS14975 or GCWU000282_RS03095) or (GCWU000282_RS08080 or GCWU000282_RS05060)

11. Hydrolysis of Glycyl-L-aspartate, EC 3.4.11.23
   Glycyl-L-aspartate + H2O <-> L-aspartate + Glycine  (cytosol)
   Genes: (GCWU000282_RS03095 or GCWU000282_RS14975) or (GCWU000282_RS08080 or GCWU000282_RS05060)

12. Hydrolysis of Glycyl-L-glutamine, EC 3.4.11.23
   Glycyl-L-glutamine + H2O <-> L-glutamine + Glycine  (cytosol)
   Genes: (GCWU000282_RS03095 or GCWU000282_RS14975) or (GCWU000282_RS05060 or GCWU000282_RS08080)

13. Hydrolysis of Glycyl-L-glutamate, EC 3.4.11.23
   Glycyl-L-glutamate + H2O <-> L-glutamate + Glycine  (cytosol)
   Genes: (GCWU000282_RS14975 or GCWU000282_RS03095) or (GCWU000282_RS08080 or GCWU000282_RS05060)

14. Hydrolysis of Glycylleucine, EC 3.4.11.2
   Glycylleucine + H2O <-> Glycine + L-leucine  (cytosol)
   Genes: (GCWU000282_RS03095 or GCWU000282_RS14975) or (GCWU000282_RS05060 or GCWU000282_RS08080)

15. Hydrolysis of Glycylphenylalanine, EC 3.4.11.2
   Glycylphenylalanine + H2O <-> Glycine + L-phenylalanine  (cytosol)
   Genes: (GCWU000282_RS03095 or GCWU000282_RS14975) or (GCWU000282_RS05060 or GCWU000282_RS08080)

16. Hydrolysis of Prolylglycine, EC 3.4.13.18
   Glycylproline + H2O <-> Glycine + L-proline  (cytosol)
   Genes: (GCWU000282_RS03095 or GCWU000282_RS14975) or (GCWU000282_RS08080 or GCWU000282_RS05060)

17. Hydrolysis of Glycyl-L-tyrosine, EC 3.4.11.23
   Glycyl-L-tyrosine + H2O <-> Glycine + L-tyrosine  (cytosol)
   Genes: (GCWU000282_RS14975 or GCWU000282_RS03095) or (GCWU000282_RS05060 or GCWU000282_RS08080)

18. Gly-Cys aminopeptidase
   Gly-Cys + H2O -> L-cysteine + Glycine  (cytosol)
   Genes: (GCWU000282_RS03095 or GCWU000282_RS14975) or (GCWU000282_RS05060 or GCWU000282_RS08080)

Genes: GCWU000282_RS03095, GCWU000282_RS14975, GCWU000282_RS08080, GCWU000282_RS05060

Subsystem: Peptide metabolism